L-threonine degradation via oxydo-reductase pathway in Crenobacter intestini

Class: Amino-acid degradation. Proteins placed by automatic annotation (unreviewed entries).

Sub-pathway: glycine from L-threonine
Step 1 of 2: L-threonine 3-dehydrogenase (EC 1.1.1.103). Genes: tdh (E5K04_13195, A0A4T0ULZ3)
  L-threonine + NAD(+) = (2S)-2-amino-3-oxobutanoate + NADH + H(+) [RHEA:13161]
Step 2 of 2: glycine C-acetyltransferase (EC 2.3.1.29). Genes: kbl (E5K04_13200, A0A4V4N7F1)
  glycine + acetyl-CoA = (2S)-2-amino-3-oxobutanoate + CoA [RHEA:20736]
